Folate biosynthesis in Zooshikella ganghwensis DSM 15267
Subsystem of EMBL GEMs Zooshikella ganghwensis DSM 15267, a genome-scale metabolic model of Zooshikella ganghwensis DSM 15267. It holds 3 reactions and 2 genes.
The model file names no subsystems; reactions are grouped by the subsystem or pathway that their identifiers have in BiGG, VMH, KEGG or MetaCyc, so a group may be only a fragment of its pathway.

1. Dihydroneopterin aldolase
   Dihydroneopterin -> Glycolaldehyde + 2 Amino 4 hydroxy 6 hydroxymethyl 7 8 dihydropteridine  (cytosol)

2. Dihydropteroate synthase
   4-Aminobenzoate + 2 Amino 4 hydroxy 6 hydroxymethyl 7 8 dihydropteridine -> Dihydropteroate + H2O  (cytosol)
   Genes: WP_027707251.1

3. PABB, EC 2.6.1.85
   Chorismate + Ammonium -> 4-amino-4-deoxychorismate + H2O  (cytosol)
   Genes: WP_027708237.1